Organism: Denitrobacterium detoxificans. Proteins placed by automatic annotation (unreviewed entries).

Sub-pathway: 2-oxobutanoate from pyruvate
Step 1 of 3: (R)-citramalate synthase (EC 2.3.3.21). Genes: SAMN02910314_00339 (A0A172RWB3)
  pyruvate + acetyl-CoA + H2O = (3R)-citramalate + CoA + H(+) [RHEA:19045]

Sub-pathway: L-isoleucine from 2-oxobutanoate
Step 1 of 4: acetolactate synthase (EC 2.2.1.6). Genes: SAMN02910314_01845 (A0A172RXR7), SAMN02910314_01846 (A0A172RXS3)
  2 pyruvate + H(+) = (2S)-2-acetolactate + CO2 [RHEA:25249]
Step 4 of 4: branched-chain-amino-acid transaminase (EC 2.6.1.42). Genes: SAMN02910314_01082 (A0A172RZ43)
  L-leucine + 2-oxoglutarate = 4-methyl-2-oxopentanoate + L-glutamate [RHEA:18321]
  L-valine + 2-oxoglutarate = 3-methyl-2-oxobutanoate + L-glutamate [RHEA:24813]
  L-isoleucine + 2-oxoglutarate = (S)-3-methyl-2-oxopentanoate + L-glutamate [RHEA:24801]

Pathway: L-isoleucine biosynthesis (amino-acid biosynthesis) in Denitrobacterium detoxificans.
